1206741.4 (emmamglass/ProbioticsAndWomensHealth): Pantothenate and CoA biosynthesis
Organism: Nocardia concava NBRC 100430
13 reactions and 22 genes.
The model file names no subsystems; reactions are grouped by the subsystem or pathway that their identifiers have in BiGG, VMH, KEGG or MetaCyc, so a group may be only a fragment of its pathway.
Identifiers like acad:UA74_21000 are KEGG genes, often of other species, which seem to stand in for this genome's matching genes.

reaction | equation | compartment | EC | gene rule | PMID
CoA:apo-[acyl-carrier-protein] pantetheinephosphotransferase | apo-ACP + CoA <-> Adenosine 3-5-bisphosphate + ACP | cytosol | 2.7.8.-, 2.7.8.7 | acad:UA74_21000 or nsr:NS506_02388 or ahg:AHOG_18560 or ahm:TL08_17625 | -
(R)-Pantoate:NADP+ 2-oxidoreductase | NADP + Pantoate <-> 2-Dehydropantoate + NADPH + H+ | cytosol | 1.1.1.169 | nsr:NS506_05079 or ntp:CRH09_27755 or mnv:MNVI_36400 | -
3-CH3-2-OXOBUTANOATE-OH-CH3-XFER-RXN | H2O + 3-Methyl-2-oxobutanoate + 5-10-Methylenetetrahydrofolate <-> Tetrahydrofolate + 2-Dehydropantoate | cytosol | 2.1.2.11 | nsr:NS506_03123 | -
Acetolactate Synthase | 2 Pyruvate + H+ -> ALCTT + CO2 | cytosol | 2.2.1.6 | nod:FOH10_21865 or nsr:NS506_00999 or msa:Mycsm_04004 or nbr:O3I_017165 or nsr:NS506_06601 | -
2,3-Dihydroxy-3-Methylbutanoate:Nadp+ Oxidoreductase (Isomerizing) | NADPH + H+ + ALCTT <-> 2,3-Dihydroxy-isovalerate + NADP | cytosol | 1.1.1.86 | nsr:NS506_06599 | -
2,3-Dihydroxy-3-methylbutanoate hydro-lyase | 2,3-Dihydroxy-isovalerate -> H2O + 3-Methyl-2-oxobutanoate | cytosol | 4.2.1.9 | nsr:NS506_06603 | -
ATP:pantothenate 4'-phosphotransferase | Pantetheine + ATP <-> Phosphopantetheine + ADP + H+ | cytosol | 2.7.1.33, 2.7.1.34 | nsr:NS506_01822 or nsr:NS506_00324 | -
Pantetheine-Phosphate Adenylyltransferase | Phosphopantetheine + ATP -> PPi + Dephospho-CoA | cytosol | 2.7.7.3 | nsr:NS506_06508 or rhoz:GXP67_34180 | -
Dephospho-Coa Kinase | Dephospho-CoA + ATP -> ADP + CoA + H+ | cytosol | 2.7.1.24 | sna:Snas_3764 or nsr:NS506_03593 | -
ATP:pantothenate 4'-phosphotransferase | ATP + PAN <-> ADP + H+ + 4-phosphopantothenate | cytosol | 2.7.1.33 | nsr:NS506_01822 or nsr:NS506_00324 | -
(R)-4'-Phosphopantothenate:L-Cysteine Ligase | 4-phosphopantothenate + CTP + L-Cysteine -> PPi + CMP + 2 H+ + (R)-4'-Phosphopantothenoyl-L-cysteine | cytosol | 6.3.2.5 | nsr:NS506_04118 | -
N-[(R)-4'-Phosphopantothenoyl]-L-cysteine carboxy-lyase | (R)-4'-Phosphopantothenoyl-L-cysteine + H+ -> CO2 + Phosphopantetheine | cytosol | 4.1.1.36 | nsr:NS506_04118 | -
ATP:pantothenate 4'-phosphotransferase | N-Pantothenoylcysteine + ATP <-> ADP + H+ + (R)-4'-Phosphopantothenoyl-L-cysteine | cytosol | 2.7.1.33 | nsr:NS506_01822 or nsr:NS506_00324 | -